Organism: Beta vulgaris
Source: MapMan bin assignment (PLAZA 5.0)

Component Tic20-I/IV (4):
EL10Ac6g14079, EL10Ac1g01226, EL10As2g23191, EL10Ac1g00616

Component Tic100 (1):
EL10Ac9g21077

Component Tic56 (1):
EL10Ac5g12509

MapMan bin: Protein translocation > chloroplast > inner envelope TIC translocation system > TIC-20 complex
Identifier: 23.1.3.1
Parent bin: Protein translocation > chloroplast > inner envelope TIC translocation system
Child terms with annotated genes: Protein translocation > chloroplast > inner envelope TIC translocation system > TIC-20 complex > component Tic20-I/IV (4); Protein translocation > chloroplast > inner envelope TIC translocation system > TIC-20 complex > component Tic100 (1); Protein translocation > chloroplast > inner envelope TIC translocation system > TIC-20 complex > component Tic56 (1)
